Organism: Ceratophyllum demersum
Source: MapMan bin assignment (PLAZA 5.0)

Genes assigned to this bin (11):
CDE02G2158, CDE02G0133, CDE06G0786, CDE12G0847, CDE04G0765, CDE06G1492, CDE02G3869, CDE01G0174, CDE07G1167, CDE04G3291, CDE07G0555

MapMan bin: Solute transport > primary active transport > P-type ATPase superfamily > P1 family > P1B-type heavy metal cation-transporting ATPase (HMA)
Identifier: 24.1.2.1.1
Parent bin: Solute transport > primary active transport > P-type ATPase superfamily > P1 family
